Organism: Pedobacter nyackensis. Proteins placed by automatic annotation (unreviewed entries).

Sub-pathway: menaquinol from 1,4-dihydroxy-2-naphthoate
Step 2 of 2: demethylmenaquinone methyltransferase (EC 2.1.1.163). Genes: menG (SAMN04488101_11180, A0A1W2EBD1)
  a 2-demethylmenaquinol + S-adenosyl-L-methionine = a menaquinol + S-adenosyl-L-homocysteine + H(+) [RHEA:42640]

Not placed at a step:
Member: futalosine hydrolase (EC 3.2.2.26). Genes: mqnB (SAMN04488101_11013, A0A1W2E4M5)
  futalosine + H2O = dehypoxanthine futalosine + hypoxanthine [RHEA:25904]
Member: 5,8-dihydroxy-2-naphthoate synthase (EC 4.1.99.29). Genes: mqnD (SAMN04488101_11012, A0A1W2E5K2)
  cyclic dehypoxanthinylfutalosinate = 1,4-dihydroxy-6-naphthoate + dihydroxyacetone [RHEA:33087]
Member: chorismate dehydratase (EC 4.2.1.151). Genes: mqnA (SAMN04488101_10898, A0A1W2DTT0)
  chorismate = 3-[(1-carboxyvinyl)-oxy]benzoate + H2O [RHEA:40051]

Pathway: menaquinone biosynthesis (quinol/quinone metabolism) in Pedobacter nyackensis.
